Carbohydrate-active enzymes of one genome, by CAZy family (locus or protein name [GenBank protein]).
Glycoside Hydrolases (GH) in 31 proteins; GlycosylTransferases (GT) in 37 proteins; Polysaccharide Lyases (PL) in 1 proteins; Carbohydrate Esterases (CE) in 2 proteins; Auxiliary Activitys (AA) in 1 proteins; Carbohydrate-Binding Modules (CBM) in 8 proteins

GH3
  NG836_25530 (BglX) [USS55096.1]
  NG836_12050 (NagZ) [USS57885.1]
GH13
  NG836_15490 (TreS) [USS53228.1]
  NG836_21550 (TreS) [USS54363.1]
  NG836_21555 [USS54364.1]
  NG836_21520 [USS54358.1]
GH15
  NG836_21485 [USS54351.1]
GH17
  NG836_10350 [USS57267.1]
GH23
  NG836_16035 [USS53329.1]
  NG836_12860 [USS57720.1]
  NG836_11980 [USS57564.1]
  NG836_09130 (MltF) [USS57040.1]
  NG836_08910 [USS57000.1]
GH23+CBM50+CBM50
  NG836_21940 [USS54436.1]
GH24
  NG836_24100 [USS54838.1]
GH28
  NG836_16855 [USS53483.1]
GH73
  NG836_23065 (FlgJ) [USS54644.1]
GH77
  NG836_21515 (MalQ) [USS54357.1]
GH102
  NG836_01540 [USS55636.1]
GH103
  NG836_00720 (MltB) [USS55481.1]
  NG836_00685 [USS55475.1]
GH148
  NG836_17505 [USS53609.1]
GH186
  NG836_01820 [USS55688.1]
GHnc
  NG836_04065 [USS56109.1]
  NG836_11290 (MltG) [USS57444.1]
  NG836_00715 [USS55480.1]
GT2
  NG836_17480 [USS53604.1]
  NG836_17470 [USS53602.1]
  NG836_17455 [USS53599.1]
  NG836_16950 [USS53501.1]
  NG836_26330 [USS55241.1]
  NG836_01815 (MdoH) [USS55687.1]
GT4
  NG836_17460 [USS53600.1]
  NG836_01370 [USS55603.1]
  NG836_10570 [USS57310.1]
  NG836_05510 [USS56373.1]
  NG836_10545 [USS57305.1]
  NG836_11945 [USS57557.1]
  NG836_01395 [USS55608.1]
  NG836_25720 [USS55133.1]
  NG836_07680 [USS56766.1]
GT5
  NG836_21505 (GlgA) [USS54355.1]
GT9
  NG836_05505 (WaaC) [USS56372.1]
  NG836_05500 (WaaF) [USS56371.1]
GT19
  NG836_09720 (LpxB) [USS57151.1]
GT26
  NG836_17450 [USS53598.1]
GT28
  NG836_26065 (MurG) [USS55197.1]
GT30
  NG836_01320 (WaaA) [USS55594.1]
GT35
  NG836_01905 [USS55703.1]
GT51
  NG836_00070 (MrcB) [USS55361.1]
  NG836_02170 [USS55753.1]
  NG836_02285 (MtgA) [USS57826.1]
  NG836_06740 (PbpC) [USS56597.1]
GT73
  NG836_17750 [USS53657.1]
GT84+GH189+GH94
  NG836_19840 [USS54051.1]
GT104
  NG836_10955 (EarP) [USS57384.1]
GT107+GT107
  NG836_10655 [USS57325.1]
  NG836_10630 [USS57320.1]
GT119
  NG836_00725 (RodA) [USS57816.1]
  NG836_26070 (FtsW) [USS57972.1]
GT121
  NG836_01360 [USS55601.1]
GTnc
  NG836_10695 [USS57333.1]
  NG836_01380 [USS55605.1]
PL5
  NG836_26360 [USS55247.1]
CE4
  NG836_22620 (PuuE) [USS54561.1]
CE11
  NG836_26035 (LpxC) [USS55191.1]
AA10+CBM73
  NG836_02110 (GbpA) [USS55741.1]
CBM48+GH13
  NG836_21545 (GlgB) [USS54362.1]
  NG836_21530 (GlgX) [USS54359.1]
  NG836_21510 (TreZ) [USS54356.1]
CBM50
  NG836_04980 (LysM) [USS56277.1]
  NG836_01180 [USS55566.1]
  NG836_09805 [USS57166.1]

Together, these records describe Pseudomonas kermanshahensis F8.